EMBL GEMs Xanthobacter autotrophicus Py2: Glycine and Serine Metabolism
Organism: Xanthobacter autotrophicus Py2
10 reactions and 13 genes.
The model file names no subsystems; reactions are grouped by the subsystem or pathway that their identifiers have in BiGG, VMH, KEGG or MetaCyc, so a group may be only a fragment of its pathway.

reaction | equation | compartment | EC | gene rule | PMID
D-serine dehydrogenase | NADP+ + D-Serine <=> 2-Aminomalonate semialdehyde + H+ + NADPH | cytosol | - | WP_012114803.1 | -
L-serine dehydrogenase | NADP+ + L-Serine <=> 2-Aminomalonate semialdehyde + H+ + NADPH | cytosol | 1.1.1.276 | WP_012113304.1 or WP_012114803.1 | -
Glycerate kinase | ATP + (R)-Glycerate => D-Glycerate 2-phosphate + ADP + H+ | cytosol | 2.7.1.31 | WP_012115081.1 | -
Phosphoglycerate dehydrogenase | 3-Phospho-D-glycerate + NAD+ => 3-Phosphohydroxypyruvate + H+ + NADH | cytosol | 1.1.1.95 | WP_012113222.1 or WP_012114813.1 or WP_012115794.1 | -
Phosphoserine transaminase | 3-Phosphohydroxypyruvate + L-Glutamate => 2-Oxoglutarate + O-Phospho-L-serine | cytosol | 2.6.1.52 | WP_012113223.1 | -
Phosphoserine phosphatase (L-serine) | H2O + O-Phospho-L-serine => Phosphate + L-Serine | cytosol | 3.1.3.3 | WP_012113683.1 | -
Glycine hydroxymethyltransferase, reversible | L-Serine + 5,6,7,8-Tetrahydrofolate <=> Glycine + H2O + 5,10-Methylenetetrahydrofolate | cytosol | 2.1.2.1 | WP_012112889.1 or WP_041576061.1 | -
L-serine deaminase | L-Serine => Ammonium + Pyruvate | cytosol | 4.3.1.19 | WP_012112890.1 or WP_012116263.1 | -
D-serine deaminase | D-Serine => Ammonium + Pyruvate | cytosol | 4.3.1.18 | WP_012112890.1 | -
L-threonine dehydrogenase | NAD+ + L-Threonine => L-2-Amino-3-oxobutanoate + H+ + NADH | cytosol | 1.1.1.103 | WP_012113278.1 | -

Genes: WP_012114803.1, WP_012112889.1, WP_041576061.1, WP_012115081.1, WP_012113304.1, WP_012113222.1, WP_012114813.1, WP_012115794.1, WP_012113223.1, WP_012113683.1, WP_012112890.1, WP_012116263.1, WP_012113278.1